Ubiquinone biosynthesis in Mariniflexile TRM1-10

Genome GCF_003425985.1 (Bacteroidota); 4 of 9 orthologous groups present.

- UbiA, 4-hydroxybenzoate polyprenyltransferase (COG0382; EC 2.5.1.39): CJ739_RS04440 (WP_117172833.1, 301 aa), CJ739_RS19310 (WP_117178316.1, 303 aa)
  an all-trans-polyprenyl diphosphate + 4-hydroxybenzoate = a 4-hydroxy-3-(all-trans-polyprenyl)benzoate + diphosphate
- UbiH, 2-polyprenyl-6-methoxyphenol hydroxylase (COG0654; EC 1.14.13.240): CJ739_RS03830 (WP_117172721.1, 480 aa)
  a 2-(all-trans-polyprenyl)phenol + NADPH + O2 + H(+) = a 3-(all-trans-polyprenyl)benzene-1,2-diol + NADP(+) + H2O
- AarF, Probable protein kinase of UbiI (COG0661): CJ739_RS15815 (WP_117177020.1, 567 aa), CJ739_RS19380 (WP_117178345.1, 436 aa)
- UbiG, 2-polyprenyl-6-hydroxyphenol methylase (COG2227; EC 2.1.1.222): CJ739_RS00795 (WP_117172172.1, 215 aa), CJ739_RS00865 (WP_162880086.1, 244 aa), CJ739_RS07440 (WP_117173931.1, 286 aa), CJ739_RS13115 (WP_117176080.1, 245 aa), CJ739_RS13150 (WP_117176094.1, 233 aa), CJ739_RS19545 (WP_205419381.1, 243 aa)
  a 3-(all-trans-polyprenyl)benzene-1,2-diol + S-adenosyl-L-methionine = a 2-methoxy-6-(all-trans-polyprenyl)phenol + S-adenosyl-L-homocysteine + H(+)
Not found in this genome: UbiC (COG3161), UbiD (COG0043), UbiX (COG0163), COQ7 (COG2941), COQ4 (COG5031)
